Organism: Coffea canephora
Source: MapMan bin assignment (PLAZA 5.0)

Nucleocytoplasmic transport (59):
Cc00_g04460, Cc00_g07020, Cc00_g09120, Cc00_g13550, Cc01_g00330, Cc01_g00820, Cc01_g14460, Cc01_g19460, Cc02_g00350, Cc02_g01310, Cc02_g01330, Cc02_g06620, Cc02_g08850, Cc02_g09260, Cc02_g11620, Cc02_g16480, Cc02_g21810, Cc02_g22620, Cc02_g24740, Cc02_g32190, Cc02_g34650, Cc02_g36110, Cc02_g39500, Cc03_g00330, Cc03_g01180,
Cc03_g01190, Cc03_g03410, Cc03_g10590, Cc04_g01040, Cc04_g01260, Cc04_g02700, Cc04_g03530, Cc04_g04890, Cc04_g08790, Cc04_g10510, Cc04_g16080, Cc06_g00970, Cc06_g01090, Cc06_g03650, Cc06_g08530, Cc06_g08960, Cc06_g14480, Cc06_g17870, Cc06_g22820, Cc06_g23490, Cc07_g00920, Cc07_g01490, Cc07_g01650, Cc07_g05560, Cc07_g16050,
Cc08_g09590, Cc08_g11000, Cc08_g12070, Cc08_g15880, Cc08_g17090, Cc09_g10320, Cc11_g01800, Cc11_g11040, Cc11_g17040

MapMan bin: Protein translocation > nucleus
Identifier: 23.5
Parent bin: Protein translocation
Child terms with annotated genes: Protein translocation > nucleus > nucleocytoplasmic transport (59)
